# Chromatin organisation > histone chaperone activities > histone chaperone (ASF1)

Organism: Beta vulgaris
Source: MapMan bin assignment (PLAZA 5.0)

Genes assigned to this bin (2):
- EL10Ac8g18754
- EL10Ac6g14621

Identifier: 12.2.4
Parent bin: Chromatin organisation > histone chaperone activities
